Glyoxylate cycle in Parasphingopyxis marina

Class: Carbohydrate metabolism. Proteins placed by automatic annotation (unreviewed entries).

Sub-pathway: (S)-malate from isocitrate
Step 2 of 2: malate synthase (EC 2.3.3.9). Genes: glcB (H6P80_10255, A0A842I040)
  glyoxylate + acetyl-CoA + H2O = (S)-malate + CoA + H(+) [RHEA:18181]
